DTTP biosynthesis in Akanthomyces lecanii

Class: Pyrimidine metabolism. Proteins placed by automatic annotation (unreviewed entries).

Other members. Genes: LLEC1_07996 (A0A179I7H3)
